One subsystem of Hypericibacter-adhaerens (paromita98/RECONSTRUCTION-OF-GENOME-SCALE-METABOLIC-MODEL), a genome-scale metabolic model of Hypericibacter adhaerens: 6 reactions and 5 genes.

reaction | equation | compartment | EC | gene rule | PMID
4-Coumarate:CoA ligase (AMP-forming) | ATP + CoA + 4-Coumarate → PPi + H+ + AMP + 4-Coumaroyl-CoA | cytosol | 6.2.1.12 | NZ_CP042582_1_5336365_5334329 | -
Caffeate:CoA ligase (AMP-forming) | ATP + CoA + Caffeate → PPi + H+ + AMP + Caffeoyl-CoA | cytosol | 6.2.1.12 | NZ_CP042582_1_5336365_5334329 | -
Ferulate:CoA ligase (AMP-forming) | ATP + CoA + Ferulate → PPi + H+ + AMP + Feruloyl-CoA | cytosol | 6.2.1.34 | NZ_CP042582_1_1697096_1695576 or NZ_CP042582_1_2028288_2026864 or NZ_CP042582_1_4995537_4996955 or NZ_CP042582_1_5336365_5334329 or NZ_CP042582_1_5761591_5760182 | -
Sinapate:CoA ligase (AMP-forming) | ATP + CoA + Sinapate → PPi + H+ + AMP + Sinapoyl-CoA | cytosol | 6.2.1.12 | NZ_CP042582_1_5336365_5334329 | -
trans-Cinnamate:CoA ligase (AMP-forming) | ATP + CoA + (E)-Cinnamate → PPi + H+ + AMP + Cinnamoyl-CoA | cytosol | 6.2.1.12 | NZ_CP042582_1_5336365_5334329 | -
4-coumarate:CoA ligase (AMP-forming) | ATP + CoA + 5-Hydroxyferulate → PPi + AMP + 5-Hydroxyferuloyl-CoA | cytosol | 6.2.1.12 | NZ_CP042582_1_5336365_5334329 | -

Subsystem: caffeoylglucarate biosynthesis